Organism: Zea mays CML322
Source: MaizeGDB_E2P2_CML322 E2P2 pathway table (computationally predicted pathway/genome database)

Reactions in order:
1. ammonium + L-glutamate + ATP => H+ + L-glutamine + ADP + phosphate (EC 6.3.1.2)
   enzyme: glutamine synthetase, encoded by Zm00025ab009790, Zm00025ab048680, Zm00025ab056580, Zm00025ab197670, Zm00025ab264410, Zm00025ab415180, Zm00025ab450110
2. 2-oxoglutarate + L-glutamine + 2 reduced ferredoxin [iron-sulfur] cluster + 2 H+ => 2 L-glutamate + 2 oxidized ferredoxin [iron-sulfur] cluster (EC 1.4.7.1)
   enzyme: glutamate synthase (ferredoxin), encoded by Zm00025ab342140

Genes (8): Zm00025ab009790, Zm00025ab048680, Zm00025ab056580, Zm00025ab197670, Zm00025ab264410, Zm00025ab415180, Zm00025ab450110, Zm00025ab342140

This is the pathway ammonia assimilation cycle II

Identifier: PWY-6964
Synonyms: GS/GOGAT pathway
Pathway class: Ammonia Assimilation
Evidence in the reference record: computational

Summary (from the reference record of this pathway):
The primary nitrogen assimilation routes in photosynthetic eukaryotes and prokaryotes are nitrogen fixation, nitrate assimilation, and ammonia assimilation. Ammonia is liberated by photorespiration, protein and amino acid metabolism, and the breakdown of nitrogen transport compounds. The rate of ammonia generation during photorespiration is about 10 times the rate of nitrate assimilation. The ammonia released from photorespiration is immediately re-assimilated via the ammonia assimilation cycle. The net result of this cycle is the conversion of one molecule of ammonia to one molecule of glutamate at the expense of one ATP molecule. The pathway includes two steps catalyzed by glutamine synthetase (GS) and glutamate synthase (also known as glutamine oxoglutarate aminotansferase or GOGAT), and thus is often referred to as the GS/GOGAT pathway. Two types of GOGAT are known in photosynthetic organisms - NADH-dependent, and ferredoxin-dependent. NADH-GOGAT is found in the nucleus of vascular plants, fungi, and diatoms (see ammonia assimilation cycle I). The ferredoxin-dependent enzyme is only found in Cyanobacteria and photosynthetic eukaryotes (this pathway). An NADPH-dependent version of GOGAT is found in non-photosynthetic bacteria and archaea (see ammonia assimilation cycle III).
